7,8-dihydroneopterin triphosphate biosynthesis in Mycobacterium asiaticum

Class: Cofactor biosynthesis. Proteins placed by automatic annotation (unreviewed entries).

Sub-pathway: 7,8-dihydroneopterin triphosphate from GTP
Step 1 of 1: GTP cyclohydrolase I (EC 3.5.4.16). Genes: folE (A5636_10640, A0A1A3MS47), A5636_23825 (A0A1A3N9U2)
  GTP + H2O = 7,8-dihydroneopterin 3'-triphosphate + formate + H(+) [RHEA:17473]
